# RNA biosynthesis > RNA polymerase II-dependent transcription > transcription co-activation > TFIId complex > component TAF11

Organism: Salvia bowleyana
Source: MapMan bin assignment (PLAZA 5.0)

Genes assigned to this bin (1):
- SalBow5G0282

Identifier: 15.3.4.2.7
Parent bin: RNA biosynthesis > RNA polymerase II-dependent transcription > transcription co-activation > TFIId complex
